UDP-N-acetyl-alpha-D-glucosamine biosynthesis in Podospora anserina S mat+

Class: Nucleotide-sugar biosynthesis. Proteins placed by automatic annotation (unreviewed entries).

Sub-pathway: N-acetyl-alpha-D-glucosamine 1-phosphate from alpha-D-glucosamine 6-phosphate (route I)
Step 1 of 2: glucosamine-phosphate N-acetyltransferase (EC 2.3.1.4). Genes: B2ABJ1
  D-glucosamine 6-phosphate + acetyl-CoA = N-acetyl-D-glucosamine 6-phosphate + CoA + H(+) [RHEA:10292]
Step 2 of 2: phosphoacetylglucosamine mutase (EC 5.4.2.3). Genes: A0A090C9F7
  N-acetyl-alpha-D-glucosamine 1-phosphate = N-acetyl-D-glucosamine 6-phosphate [RHEA:23804]

Sub-pathway: alpha-D-glucosamine 6-phosphate from D-fructose 6-phosphate
Step 1 of 1: glutamine--fructose-6-phosphate transaminase (isomerizing) (EC 2.6.1.16). Genes: B2AU79
  D-fructose 6-phosphate + L-glutamine = D-glucosamine 6-phosphate + L-glutamate [RHEA:13237]

Not placed at a step:
Other members. Genes: B2B1H3
